Organism: Brevinematales bacterium NS, genome GCA_025266855.1 (Spirochaetota); 7 of 10 orthologous groups of one pathway present.

- ThrA, Homoserine dehydrogenase (COG0460; EC 1.1.1.3): BREVNS_2288 (QJR23038.1, 431 aa)
- MET2, Homoserine O-acetyltransferase (COG2021; EC 2.3.1.31): BREVNS_2313 (QJR23063.1, 384 aa)
- MET17, O-acetylhomoserine sulfhydrylase (COG2873; EC 2.5.1.49): BREVNS_1137 (QJR21887.1, 425 aa)
- MetE, Methionine synthase II (cobalamin-independent) (COG0620; EC 2.1.1.14): BREVNS_2437 (QJR23187.1, 744 aa)
- MetH1, Methionine synthase I (cobalamin-dependent), methyltransferase domain (COG0646; EC 2.1.1.13): BREVNS_1238 (QJR21988.1, 805 aa)
- MetH2, Methionine synthase I, cobalamin-binding domain (COG1410; EC 2.1.1.13): BREVNS_1238 (QJR21988.1, 805 aa), BREVNS_2205 (QJR22955.1, 204 aa)
- MetK, S-adenosylmethionine synthetase (COG0192; EC 2.5.1.6): BREVNS_0174 (QJR20924.1, 386 aa)
Not found in this genome: MetA (COG1897), MetC (COG0626), MetK2 (COG1812)

Pathway or system: Methionine biosynthesis.
